Hexose metabolism in Streptomyces sviceus ATCC 29083

Class: Carbohydrate metabolism. Proteins placed by automatic annotation (unreviewed entries).

Member: aldose 1-epimerase (EC 5.1.3.3). Genes: SSEG_03657 (B5HW72), SSEG_06110 (B5I2K2)
  alpha-D-glucose = beta-D-glucose [RHEA:10264]
